Glycolysis / Gluconeogenesis - Mycolicibacterium psychrotolerans
KEGG pathway mpsc00010
Organism: Mycolicibacterium psychrotolerans (Prokaryotes > Bacteria > Actinomycetota > Mycolicibacterium)
Derived from the reference map by orthology, which does not show that the pathway is active here.
Class: Metabolism > Carbohydrate metabolism

Glycolysis (Embden-Meyerhof pathway), glucose => pyruvate (module M00001, complete in this genome):
1) alpha-D-Glucose => alpha-D-Glucose 6-phosphate. ATP + alpha-D-Glucose <=> ADP + alpha-D-Glucose 6-phosphate (R01786, EC 2.7.1.2). Catalysed by glucokinase: MPSYJ_54230. Alternatively: Polyphosphate + alpha-D-Glucose <=> Polyphosphate + alpha-D-Glucose 6-phosphate (R02189, EC 2.7.1.63). Catalysed by polyphosphate glucokinase: MPSYJ_42210.
2) alpha-D-Glucose 6-phosphate <=> D-Fructose 6-phosphate (R13199, EC 5.3.1.9). Catalysed by glucose-6-phosphate isomerase: pgi (MPSYJ_19730).
3) D-Fructose 6-phosphate => D-Fructose 1,6-bisphosphate. ATP + D-Fructose 6-phosphate <=> ADP + D-Fructose 1,6-bisphosphate (R00756, EC 2.7.1.11). Catalysed by 6-phosphofructokinase 2: pfkB (MPSYJ_48070); ATP-dependent phosphofructokinase / diphosphate-dependent phosphofructokinase: pfkA (MPSYJ_45470).
4) D-Fructose 1,6-bisphosphate <=> Glycerone phosphate + D-Glyceraldehyde 3-phosphate (R01068, EC 4.1.2.13). Catalysed by fructose-bisphosphate aldolase, class I: MPSYJ_38160; fructose-bisphosphate aldolase, class II: fbaA (MPSYJ_04320).
5) Glycerone phosphate <=> D-Glyceraldehyde 3-phosphate. D-Glyceraldehyde 3-phosphate <=> Glycerone phosphate (R01015, EC 5.3.1.1). Catalysed by triosephosphate isomerase (TIM): tpiA (MPSYJ_39800).
6) D-Glyceraldehyde 3-phosphate <=> 3-Phospho-D-glyceroyl phosphate. D-Glyceraldehyde 3-phosphate + Orthophosphate + NAD+ <=> 3-Phospho-D-glyceroyl phosphate + NADH + H+ (R01061, EC 1.2.1.12). Catalysed by glyceraldehyde 3-phosphate dehydrogenase (phosphorylating): MPSYJ_39820.
7) 3-Phospho-D-glyceroyl phosphate <=> 3-Phospho-D-glycerate. ATP + 3-Phospho-D-glycerate <=> ADP + 3-Phospho-D-glyceroyl phosphate (R01512, EC 2.7.2.3). Catalysed by phosphoglycerate kinase: pgk (MPSYJ_39810).
8) 3-Phospho-D-glycerate <=> 2-Phospho-D-glycerate. 2-Phospho-D-glycerate <=> 3-Phospho-D-glycerate (R01518, EC 5.4.2.11). Catalysed by 2,3-bisphosphoglycerate-dependent phosphoglycerate mutase: gpmA (MPSYJ_02530).
9) 2-Phospho-D-glycerate <=> Phosphoenolpyruvate. 2-Phospho-D-glycerate <=> Phosphoenolpyruvate + H2O (R00658, EC 4.2.1.11). Catalysed by enolase 1/2/3: eno (MPSYJ_20750).
10) Phosphoenolpyruvate => Pyruvate. ATP + Pyruvate <=> ADP + Phosphoenolpyruvate (R00200, EC 2.7.1.40). Catalysed by pyruvate kinase: pyk (MPSYJ_38680), MPSYJ_48100.

Gluconeogenesis, oxaloacetate => fructose-6P (module M00003, complete in this genome):
1) Oxaloacetate => Phosphoenolpyruvate. GTP + Oxaloacetate <=> GDP + Phosphoenolpyruvate + CO2 (R00431, EC 4.1.1.32). Catalysed by phosphoenolpyruvate carboxykinase (GTP): pckG (MPSYJ_06680). Alternatively: ITP + Oxaloacetate <=> IDP + Phosphoenolpyruvate + CO2 (R00726, EC 4.1.1.32). Catalysed by phosphoenolpyruvate carboxykinase (GTP): pckG.
2) Phosphoenolpyruvate <=> 2-Phospho-D-glycerate. Reaction R00658 (eno), as in step 9 of module M00001.
3) 2-Phospho-D-glycerate <=> 3-Phospho-D-glycerate. Reaction R01518 (gpmA), as in step 8 of module M00001.
4) 3-Phospho-D-glycerate <=> 3-Phospho-D-glyceroyl phosphate. Reaction R01512 (pgk), as in step 7 of module M00001.
5) 3-Phospho-D-glyceroyl phosphate <=> D-Glyceraldehyde 3-phosphate. Reaction R01061 (MPSYJ_39820), as in step 6 of module M00001.
6) D-Glyceraldehyde 3-phosphate <=> Glycerone phosphate. Reaction R01015 (tpiA), as in step 5 of module M00001.
7) Glycerone phosphate + D-Glyceraldehyde 3-phosphate <=> D-Fructose 1,6-bisphosphate. Reaction R01068 (MPSYJ_38160, fbaA), as in step 4 of module M00001.
8) D-Fructose 1,6-bisphosphate => D-Fructose 6-phosphate. D-Fructose 1,6-bisphosphate + H2O <=> D-Fructose 6-phosphate + Orthophosphate (R00762, EC 3.1.3.11). Catalysed by fructose-1,6-bisphosphatase II: glpX (MPSYJ_22040).

Pyruvate oxidation, pyruvate => acetyl-CoA (module M00307, complete in this genome):
1) Pyruvate + Thiamin diphosphate => 2-(alpha-Hydroxyethyl)thiamine diphosphate. Pyruvate + Thiamin diphosphate <=> 2-(alpha-Hydroxyethyl)thiamine diphosphate + CO2 (R00014, EC 1.2.4.1). Catalysed by pyruvate dehydrogenase E1 component subunit alpha: pdhA (MPSYJ_53100); pyruvate dehydrogenase E1 component subunit beta: pdhB (MPSYJ_53090); pyruvate dehydrogenase E1 component: aceE (MPSYJ_30230).
2) 2-(alpha-Hydroxyethyl)thiamine diphosphate + Enzyme N6-(lipoyl)lysine <=> [Dihydrolipoyllysine-residue acetyltransferase] S-acetyldihydrolipoyllysine + Thiamin diphosphate (R03270, EC 1.2.4.1). Catalysed by pyruvate dehydrogenase E1 component subunit alpha: pdhA; pyruvate dehydrogenase E1 component subunit beta: pdhB; pyruvate dehydrogenase E1 component: aceE.
3) [Dihydrolipoyllysine-residue acetyltransferase] S-acetyldihydrolipoyllysine <=> Acetyl-CoA + Enzyme N6-(dihydrolipoyl)lysine. Acetyl-CoA + Enzyme N6-(dihydrolipoyl)lysine <=> CoA + [Dihydrolipoyllysine-residue acetyltransferase] S-acetyldihydrolipoyllysine (R02569, EC 2.3.1.12). Catalysed by pyruvate dehydrogenase E2 component (dihydrolipoyllysine-residue acetyltransferase): sucB (MPSYJ_30790), pdhC (MPSYJ_53080).
* Alternative to steps 1-3: Pyruvate => Acetyl-CoA. Pyruvate + CoA + NAD+ <=> Acetyl-CoA + CO2 + NADH + H+ (R00209, EC 1.2.1.104). Catalysed by pyruvate dehydrogenase E1 component subunit alpha: pdhA; pyruvate dehydrogenase E1 component subunit beta: pdhB; pyruvate dehydrogenase E1 component: aceE; dihydrolipoyl dehydrogenase: lpdA_1 (MPSYJ_02810), lpdA_2 (MPSYJ_13410); pyruvate dehydrogenase E2 component (dihydrolipoyllysine-residue acetyltransferase): sucB, pdhC. Alternatively: 2 Reduced ferredoxin + Acetyl-CoA + CO2 + 2 H+ <=> 2 Oxidized ferredoxin + Pyruvate + CoA (R01196, EC 1.2.7.1, 1.2.7.11). Catalysed by 2-oxoglutarate/2-oxoacid ferredoxin oxidoreductase subunit alpha: MPSYJ_28210; 2-oxoglutarate/2-oxoacid ferredoxin oxidoreductase subunit beta: orB (MPSYJ_28220); pyruvate-ferredoxin/flavodoxin oxidoreductase: nifJ-1 (MPSYJ_00330). Alternatively: Pyruvate + CoA + Oxidized flavodoxin <=> Acetyl-CoA + CO2 + Reduced flavodoxin (R10866, EC 1.2.8.1). Catalysed by pyruvate-ferredoxin/flavodoxin oxidoreductase: nifJ-1.
4) Enzyme N6-(dihydrolipoyl)lysine <=> Enzyme N6-(lipoyl)lysine. Enzyme N6-(dihydrolipoyl)lysine + NAD+ <=> Enzyme N6-(lipoyl)lysine + NADH + H+ (R07618, EC 1.8.1.4). Catalysed by dihydrolipoyl dehydrogenase: lpdA_1, lpdA_2.

Further reactions:
* alpha-D-Glucose <=> beta-D-Glucose (R01602, EC 5.1.3.3). Catalysed by aldose 1-epimerase: MPSYJ_04550.
* beta-D-Glucose => beta-D-Glucose 6-phosphate. ATP + beta-D-Glucose <=> ADP + beta-D-Glucose 6-phosphate (R01600, EC 2.7.1.2). Catalysed by glucokinase: MPSYJ_54230.
* beta-D-Glucose => beta-D-Glucose 6-phosphate. Polyphosphate + beta-D-Glucose <=> Polyphosphate + beta-D-Glucose 6-phosphate (R02187, EC 2.7.1.63). Catalysed by polyphosphate glucokinase: MPSYJ_42210.
* alpha-D-Glucose 6-phosphate <=> beta-D-Glucose 6-phosphate (R02739, EC 5.3.1.9). Catalysed by glucose-6-phosphate isomerase: pgi.
* alpha-D-Glucose 6-phosphate <=> beta-D-Fructose 6-phosphate (R02740, EC 5.3.1.9). Catalysed by glucose-6-phosphate isomerase: pgi.
* D-Fructose 6-phosphate <=> D-Fructose 1,6-bisphosphate. Diphosphate + D-Fructose 6-phosphate <=> Orthophosphate + D-Fructose 1,6-bisphosphate (R00764, EC 2.7.1.90). Catalysed by ATP-dependent phosphofructokinase / diphosphate-dependent phosphofructokinase: pfkA.
* Pyruvate <=> Phosphoenolpyruvate. ATP + Pyruvate + H2O <=> AMP + Phosphoenolpyruvate + Orthophosphate (R00199, EC 2.7.9.2). Catalysed by pyruvate, water dikinase: MPSYJ_48210.
* Acetate => Acetyl-CoA. ATP + Acetate + CoA <=> AMP + Diphosphate + Acetyl-CoA (R00235, EC 6.2.1.1). Catalysed by acetyl-CoA synthetase: MPSYJ_14880, MPSYJ_18580, acsA (MPSYJ_53110).
* Acetaldehyde <=> Acetate. Acetaldehyde + NAD+ + H2O <=> Acetate + NADH + H+ (R00710, EC 1.2.1.3). Catalysed by aldehyde dehydrogenase (NAD+): MPSYJ_06460, MPSYJ_07710, MPSYJ_17040, MPSYJ_19090, MPSYJ_26520, MPSYJ_33960.
* Acetaldehyde <=> Acetate. Acetaldehyde + NADP+ + H2O <=> Acetate + NADPH + H+ (R00711, EC 1.2.1.-). Catalysed by aldehyde dehydrogenase: MPSYJ_52690.
* (S)-Lactate <=> Pyruvate. (S)-Lactate + NAD+ <=> Pyruvate + NADH + H+ (R00703, EC 1.1.1.27). Catalysed by L-lactate dehydrogenase: ldh (MPSYJ_05320).
* Ethanol <=> Acetaldehyde. Ethanol + NADP+ <=> Acetaldehyde + NADPH + H+ (R00746, EC 1.1.1.2). Catalysed by alcohol dehydrogenase (NADP+): adhC2 (MPSYJ_45820).
* Ethanol <=> Acetaldehyde. Ethanol + NAD+ <=> Acetaldehyde + NADH + H+ (R00754, EC 1.1.1.1). Catalysed by alcohol dehydrogenase: MPSYJ_04330; S-(hydroxymethyl)glutathione dehydrogenase / alcohol dehydrogenase: MPSYJ_16970; acetaldehyde dehydrogenase / alcohol dehydrogenase: MPSYJ_05180; alcohol dehydrogenase, propanol-preferring: MPSYJ_08200, MPSYJ_37330, MPSYJ_52680, adhA (MPSYJ_53050).
* D-Glucose 1-phosphate <=> alpha-D-Glucose 6-phosphate (R00959, EC 5.4.2.2). Catalysed by phosphoglucomutase: pgm (MPSYJ_46770).
* D-Glucose => alpha-D-Glucose 6-phosphate. Protein N(pi)-phospho-L-histidine + D-Glucose <=> Protein histidine + alpha-D-Glucose 6-phosphate (R02738, EC 2.7.1.199). Catalysed by sugar PTS system EIIA component: MPSYJ_05020.
* Salicin => Salicin 6-phosphate. Protein N(pi)-phospho-L-histidine + Salicin <=> Protein histidine + Salicin 6-phosphate (R04394, EC 2.7.1.-). Catalysed by sugar PTS system EIIA component: MPSYJ_05020.
* Arbutin => Arbutin 6-phosphate. Protein N(pi)-phospho-L-histidine + Arbutin <=> Protein histidine + Arbutin 6-phosphate (R05132, EC 2.7.1.-). Catalysed by sugar PTS system EIIA component: MPSYJ_05020.

Modules complete in this genome:
* Glycolysis, core module involving three-carbon compounds (M00002)
* Gluconeogenesis, oxaloacetate => fructose-6P (M00003)
* Glycolysis (Embden-Meyerhof pathway), glucose => pyruvate (M00001)
* Pyruvate oxidation, pyruvate => acetyl-CoA (M00307)
